# Fructoselysine and Psicoselysine Degradation (PW686053)

Organism: Escherichia coli (strain K12 / MC4100 / BW2952)
Category: Metabolic
Propagated by homology from PW002049

## Genes in the diagram
sucC, hldE, murR

## Compounds and other labels in the diagram
1-[(5-Amino-5-carboxypentyl)amino]-1-deoxyfructose; Adenosine diphosphate; Adenosine triphosphate; Fructoselysine; Fructoselysine-6-phosphate; Hydrogen Ion; L-Lysine; Water; β-D-Glucose 6-phosphate

## Description
Fructosamines are compounds that result from glycation reactions between a sugar and a primary amine, followed by isomerization via the Amadori rearrangement. In fructoselysine degradation, fructoselysine firstly converts to 1-[(5-Amino-5-carboxypentyl)amino]-1-deoxyfructose by protein frlC, and then 1-[(5-Amino-5-carboxypentyl)amino]-1-deoxyfructose is transformed to fructoselysine-6-phosphate by fructoselysine kinase which is powered by ATP. Fructoselysine-6-phosphate finally degrades to β-D-Glucose 6-phosphate and L-lysine by fructoselysine 6-phosphate deglycase.